One subsystem of EMBL GEMs Mycobacterium asiaticum DSM 44297, a genome-scale metabolic model of Mycobacterium asiaticum DSM 44297: 20 reactions and 23 genes.
The model file names no subsystems; reactions are grouped by the subsystem or pathway that their identifiers have in BiGG, VMH, KEGG or MetaCyc, so a group may be only a fragment of its pathway.

reaction | equation | compartment | EC | gene rule | PMID
Adenylosuccinate synthase | L-Aspartate + GTP + IMP => N6-(1,2-Dicarboxyethyl)-AMP + GDP + 2 H+ + Phosphate | cytosol | 6.3.4.4 | BST16_RS22100 | -
Adenylsuccinate lyase | N6-(1,2-Dicarboxyethyl)-AMP <=> AMP + Fumarate | cytosol | 4.3.2.2 | purB | -
Adenylosuccinate lyase | (S)-2-[5-Amino-1-(5-phospho-D-ribosyl)imidazole-4-carboxamido]succinate <=> 5-Amino-1-(5-Phospho-D-ribosyl)imidazole-4-carboxamide + Fumarate | cytosol | 4.3.2.2 | purB | -
Phosphoribosylaminoimidazolecarboxamide formyltransferase | 10-Formyltetrahydrofolate + 5-Amino-1-(5-Phospho-D-ribosyl)imidazole-4-carboxamide <=> 5-Formamido-1-(5-phospho-D-ribosyl)imidazole-4-carboxamide + 5,6,7,8-Tetrahydrofolate | cytosol | 2.1.2.3 | purH | -
IMP cyclohydrolase | H2O + IMP <=> 5-Formamido-1-(5-phospho-D-ribosyl)imidazole-4-carboxamide | cytosol | 3.5.4.10 | purH | -
Phosphoribosylglycinamide formyltransferase | 10-Formyltetrahydrofolate + N1-(5-Phospho-D-ribosyl)glycinamide <=> N2-Formyl-N1-(5-phospho-D-ribosyl)glycinamide + H+ + 5,6,7,8-Tetrahydrofolate | cytosol | 2.1.2.2 | purN or WP_099051036.1 | -
Phosphoribosylformylglycinamidine synthase | ATP + N2-Formyl-N1-(5-phospho-D-ribosyl)glycinamide + L-Glutamine + H2O => ADP + 2-(Formamido)-N1-(5-phospho-D-ribosyl)acetamidine + L-Glutamate + H+ + Phosphate | cytosol | 6.3.5.3 | WP_036360857.1 or (purL and purQ) | -
Phosphoribosylaminoimidazole synthase | ATP + 2-(Formamido)-N1-(5-phospho-D-ribosyl)acetamidine => ADP + 5-amino-1-(5-phospho-D-ribosyl)imidazole + 2 H+ + Phosphate | cytosol | 6.3.3.1 | purM | -
Aspartate carbamoyltransferase | L-Aspartate + Carbamoyl phosphate => N-Carbamoyl-L-aspartate + H+ + Phosphate | cytosol | 2.1.3.2 | BST16_RS19485 | -
Dihydroorotase | (S)-Dihydroorotate + H2O <=> N-Carbamoyl-L-aspartate + H+ | cytosol | 3.5.2.3 | BST16_RS19490 | -
CTP synthase (glutamine) | ATP + L-Glutamine + H2O + UTP => ADP + CTP + L-Glutamate + 2 H+ + Phosphate | cytosol | 6.3.4.2 | BST16_RS20035 | -
Dihydoorotic acid dehydrogenase (quinone8) | (S)-Dihydroorotate + Ubiquinone-8 => Orotate + Ubiquinol-8 | cytosol | - | WP_051545654.1 | -
Orotate phosphoribosyltransferase | Orotidine 5'-phosphate + Diphosphate <=> Orotate + 5-Phospho-alpha-D-ribose 1-diphosphate | cytosol | 2.4.2.10 | pyrE | -
Glutamine phosphoribosyldiphosphate amidotransferase | L-Glutamine + H2O + 5-Phospho-alpha-D-ribose 1-diphosphate => L-Glutamate + Diphosphate + 5-Phospho-beta-D-ribosylamine | cytosol | 2.4.2.14 | hisH or purF | -
Phosphoribosylglycinamide synthase | ATP + Glycine + 5-Phospho-beta-D-ribosylamine <=> ADP + N1-(5-Phospho-D-ribosyl)glycinamide + H+ + Phosphate | cytosol | 6.3.4.13 | purD | -
Dihydroorotic acid (menaquinone-8) | (S)-Dihydroorotate + Menaquinone 8 => Menaquinol 8 + Orotate | cytosol | - | WP_051545654.1 | -
IMP dehydrogenase | H2O + IMP + NAD+ => H+ + NADH + Xanthosine 5'-phosphate | cytosol | 1.1.1.205 | BST16_RS14555 or (guaB and BST16_RS16100 and BST16_RS17645) | -
GMP synthase | ATP + L-Glutamine + H2O + Xanthosine 5'-phosphate => AMP + L-Glutamate + GMP + 2 H+ + Diphosphate | cytosol | 6.3.5.2 | guaA | -
Orotidine-5'-phosphate decarboxylase | H+ + Orotidine 5'-phosphate => CO2 + UMP | cytosol | 4.1.1.23 | pyrF | -
Phosphoribosylaminoimidazolesuccinocarboxamide synthase | 5-amino-1-(5-phospho-D-ribosyl)imidazole-4-carboxylate + L-Aspartate + ATP => (S)-2-[5-Amino-1-(5-phospho-D-ribosyl)imidazole-4-carboxamido]succinate + ADP + H+ + Phosphate | cytosol | 6.3.2.6 | - | -

Genes: purB, BST16_RS22100, purH, BST16_RS19485, BST16_RS20035, WP_051545654.1, BST16_RS19490, purN, WP_099051036.1, hisH, purF, guaA, BST16_RS14555, guaB, BST16_RS16100, BST16_RS17645, pyrF, pyrE, purD, purM, WP_036360857.1, purL, purQ

Subsystem: Purine and Pyrimidine Biosynthesis